EIF5A hypusination in Tremella mesenterica

Class: Protein modification. Proteins placed by automatic annotation (unreviewed entries).

Member: deoxyhypusine monooxygenase (EC 1.14.99.29). Genes: LIA1 (M231_02853, A0A4Q1BPS5)
  [eIF5A protein]-deoxyhypusine + AH2 + O2 = [eIF5A protein]-hypusine + A + H2O [RHEA:14101]
